Histidine biosynthesis in Ehrlichia chaffeensis Arkansas

Genome GCF_000013145.1 (Alphaproteobacteria); 1 of 11 orthologous groups present.

- PrsA, Phosphoribosylpyrophosphate synthetase (COG0462; EC 2.7.6.1): ECH_RS04185 (WP_006010349.1, 318 aa)
Not found in this genome: HisG (COG0040), HisI2 (COG0140), HisI1 (COG0139), HisA (COG0106), HisF (COG0107), HisH (COG0118), HisB2 (COG0131), HisB1/GmhB (COG0241), HIS2 (COG1387), HisD (COG0141)
